Organism: Halobacteroides halobius DSM 5150. Proteins placed by automatic annotation (unreviewed entries).

Other members. Genes: Halha_0835 (L0K9P8)

Pathway: sucrose metabolism (glycan biosynthesis) in Halobacteroides halobius DSM 5150.
